MapMan bin: Protein biosynthesis > aminoacyl-tRNA synthetase activities > threonine-tRNA ligase
Species: Beta vulgaris subsp. vulgaris
Database: MapMan bin assignment (MapMan store resource 534)
Identifier: 17.2.19
Parent bin: Protein biosynthesis > aminoacyl-tRNA synthetase activities

Genes assigned to this bin (2):
- bv4_082480_pnuo
- bv9_202800_rrtj
